Dimethylallyl diphosphate biosynthesis in Pseudomonas prosekii

Class: Isoprenoid biosynthesis. Proteins placed by automatic annotation (unreviewed entries).

Sub-pathway: dimethylallyl diphosphate from (2E)-4-hydroxy-3-methylbutenyl diphosphate
Step 1 of 1: 4-hydroxy-3-methylbut-2-enyl diphosphate reductase (EC 1.17.7.4). Genes: ispH (CS078_17995, A0A1H1YQY3)
  dimethylallyl diphosphate + 2 oxidized [2Fe-2S]-[ferredoxin] + H2O = (2E)-4-hydroxy-3-methylbut-2-enyl diphosphate + 2 reduced [2Fe-2S]-[ferredoxin] + 2 H(+) [RHEA:24825]
  isopentenyl diphosphate + 2 oxidized [2Fe-2S]-[ferredoxin] + H2O = (2E)-4-hydroxy-3-methylbut-2-enyl diphosphate + 2 reduced [2Fe-2S]-[ferredoxin] + 2 H(+) [RHEA:24488]

Sub-pathway: dimethylallyl diphosphate from isopentenyl diphosphate
Step 1 of 1: isopentenyl-diphosphate Delta-isomerase (EC 5.3.3.2). Genes: idi (CS078_00750, A0A3L8CP07)
  isopentenyl diphosphate = dimethylallyl diphosphate [RHEA:23284]
